Organism: Knoellia remsis. Proteins placed by automatic annotation (unreviewed entries).

Sub-pathway: dimethylallyl diphosphate from (2E)-4-hydroxy-3-methylbutenyl diphosphate
Step 1 of 1: 4-hydroxy-3-methylbut-2-enyl diphosphate reductase (EC 1.17.7.4). Genes: ispH (BCF74_10778, A0A2T0UQS8)
  isopentenyl diphosphate + 2 oxidized [2Fe-2S]-[ferredoxin] + H2O = (2E)-4-hydroxy-3-methylbut-2-enyl diphosphate + 2 reduced [2Fe-2S]-[ferredoxin] + 2 H(+) [RHEA:24488]
  dimethylallyl diphosphate + 2 oxidized [2Fe-2S]-[ferredoxin] + H2O = (2E)-4-hydroxy-3-methylbut-2-enyl diphosphate + 2 reduced [2Fe-2S]-[ferredoxin] + 2 H(+) [RHEA:24825]

Pathway: dimethylallyl diphosphate biosynthesis (isoprenoid biosynthesis) in Knoellia remsis.
